CMP-3-deoxy-D-manno-octulosonate biosynthesis in Centipeda periodontii DSM 2778

Class: Nucleotide-sugar biosynthesis. Proteins placed by automatic annotation (unreviewed entries).

Sub-pathway: CMP-3-deoxy-D-manno-octulosonate from 3-deoxy-D-manno-octulosonate and CTP
Step 1 of 1: 3-deoxy-manno-octulosonate cytidylyltransferase (EC 2.7.7.38). Genes: kdsB (HMPREF9081_2438, F5RQA2)
  3-deoxy-alpha-D-manno-oct-2-ulosonate + CTP = CMP-3-deoxy-beta-D-manno-octulosonate + diphosphate [RHEA:23448]
